(R)-pantothenate biosynthesis in Tahibacter aquaticus

Class: Cofactor biosynthesis. Proteins placed by automatic annotation (unreviewed entries).

Sub-pathway: (R)-pantoate from 3-methyl-2-oxobutanoate
Step 1 of 2: 3-methyl-2-oxobutanoate hydroxymethyltransferase (EC 2.1.2.11). Genes: panB (DFR29_107308, A0A4R6YWT1)
  (6R)-5,10-methylene-5,6,7,8-tetrahydrofolate + 3-methyl-2-oxobutanoate + H2O = 2-dehydropantoate + (6S)-5,6,7,8-tetrahydrofolate [RHEA:11824]
Step 2 of 2: 2-dehydropantoate 2-reductase (EC 1.1.1.169). Genes: DFR29_11681 (A0A4R6YNV5), DFR29_101360 (A0A4R6Z9Y0)
  (R)-pantoate + NADP(+) = 2-dehydropantoate + NADPH + H(+) [RHEA:16233]

Sub-pathway: (R)-pantothenate from (R)-pantoate and beta-alanine
Step 1 of 1: pantoate--beta-alanine ligase (AMP-forming) (EC 6.3.2.1). Genes: panC (DFR29_107309, A0A4R6YWX1)
  (R)-pantoate + beta-alanine + ATP = (R)-pantothenate + AMP + diphosphate + H(+) [RHEA:10912]
